phytyl diphosphate biosynthesis

Organism: Solanum lycopersicum
Source: LycoCyc Gramene table (computationally predicted pathway/genome database)

Identifier: PWY-5063
Synonyms: phytyl pyrophosphate biosynthesis; phytyl-PP biosynthesis
Pathway class: Phytyl Diphosphate Biosynthesis
Linked pathways: phytyl diphosphate -> chlorophyll a biosynthesis I -> vitamin E biosynthesis -> phylloquinol biosynthesis
Evidence in the reference record: author statement, computational
References: PMID 15568974

Summary (from the reference record of this pathway):
General information: The phytyl chain is an essential component in the structure of the diverse group of prenyllipids such as chlorophylls, tocopherols and phylloquinone [PMID 9492312]. The phytyl chain allows for the insertion of those compounds into the hydrophobic core of membranes such as the plastid membrane of chloroplasts and etioplasts. Two date, in the case of the formation of chlorophylls, two pathways of prenylation have been considered: a) the first concerns the prenylation of chlorophyllide a with geranylgeranyl diphosphate (GGPP) to form geranylgeranyl-chlorophyllide a, this latter being then converted through several successive steps of reduction to form chlorophyll a (see chlorophyll a biosynthesis II), and b) the second first converts geranylgeranyl diphosphate to phytyl diphosphate (phyPP, this pathway), this latter compound being prenylated to chlorophyllide a to form chlorophyll a. The former route was detected in plant etioplasts [PMID 7408876], whilst the second was reported in chloroplasts (where tocopherol [PMID 7447462] and phylloquinone [PMID 7274213] also appear to be using route of prenylation using preformed phyPP). Enzyme information: In Arabidopsis thaliana a multifunctional enzyme was shown to be able to catalyze the multiple reduction steps in both routes: GGPP to phyPP as well as GG-chlorophyllide a to chlorophyll a [PMID 9492312].

Steps:
1. geranylgeranyl diphosphate + NADPH + H+ => dihydrogeranylgeranyl diphosphate + NADP+ (EC 1.3.1; RXN-7658)
   enzyme: geranylgeranyl reductase, encoded by SGN-U581787, SGN-U587277, SGN-U587274, SGN-U587275, SGN-U564570, SGN-U564571
2. dihydrogeranylgeranyl diphosphate + NADPH + H+ => tetrahydrogeranylgeranyl diphosphate + NADP+ (EC 1.3.1; RXN-7659)
   enzyme: geranylgeranyl reductase, encoded by SGN-U581787, SGN-U587277, SGN-U587274, SGN-U587275, SGN-U564570, SGN-U564571
3. tetrahydrogeranylgeranyl diphosphate + NADPH + H+ => phytyl diphosphate + NADP+ (EC 1.3.1; RXN-7660)
   enzyme: geranylgeranyl reductase, encoded by SGN-U581787, SGN-U587277, SGN-U587274, SGN-U587275, SGN-U564570, SGN-U564571

Genes (6): SGN-U581787, SGN-U587277, SGN-U587274, SGN-U587275, SGN-U564570, SGN-U564571
